pyrimidine nucleobases salvage I

Organism: Thellungiella parvula
Source: TparvulaCyc enzyme list, placed on PMN pathways by enzyme name (computationally predicted pathway/genome database)

Identifier: PWY-7183
Synonyms: uracil salvage
Pathway class: Pyrimidine Nucleotide Salvage
Part of: superpathway of pyrimidine ribonucleosides salvage; superpathway of pyrimidine nucleobases salvage
Linked pathways: UMP -> UTP and CTP de novo biosynthesis
Evidence in the reference record: experimental

Summary (from the reference record of this pathway):
General Background The essential ribonucleoside triphosphates (UTP and CTP) can be synthesized either de novo (see superpathway of pyrimidine ribonucleotides de novo biosynthesis) or by utilizing free pyrimidine bases (uracil and cytosine) or their nucleosides (uridine and cytidine) by importing them from the environment. Both free bases and nucleosides can be imported into the cell by specialized transporters [PMID 8982282, 22616996, 22857534]. On the other hand, nucleotides (which are phosphorylated) can not be imported due to their negative charge, and thus can not be salvaged from the environment. Salvage is very important for many types of organisms and cells. Studies with the plant Arabidopsis thaliana showed that uracil salvage is necessary for early development [PMID 19563437] and that uridine salvage plays a crucial role in photoassimilate allocation and partioning [PMID 21828290]. The inability to salvage uracil caused a light-dependent dramatic pale-green to albino phenotype, dwarfism and the inability to produce viable progeny in loss-of-function mutants [PMID 19563437]. In mammals it is generally accepted that only the liver and kidney maintain de novo pyrimidine and purine synthesis, and supply other tissues and organs, including the brain, with pyrimidine nucleosides (mainly uridine) and purine nucleosides and bases for nucleotide synthesis [PMID 11782482, 15772079, 16769123]. Any of the pyrimidine bases and pyrimidine nucleosides can in theory serve as a total source of pyrimidine for ribonucleoside triphosphates biosynthesis (and subsequently for deoxyribonucleoside triphosphates synthesis). It is well documented that yeast prefer to salvage nucleobases, while animals prefer the salvage of nucleosides. About This Pathway The key enzyme in the salvage of the pyrimidine nucleobase uracil is uracil phosphoribosyltransferase (UPRT) (EC 2.4.2.9), which transfers a phosphoribosyl group from 5-phospho-α-D-ribose 1-diphosphate (PRPP) to uracil, generating UMP in a single step. The enzyme is found in archaea, bacteria, lower eukaryotes and plants [PMID 16660311, 216696, 2189783, 8856065, 11773618, 14658380]. This pathway was shown to be the major route for uracil salvage in potato tubers [PMID 12244448]. Mammals lack the enzyme, and thereby are unable to perform the one-step salvage of uracil [PMID 15685165] and are limited to recycling pyrimidine nucleosides via uridine kinases (see pyrimidine ribonucleosides salvage I). Some archaea, bacteria and lower eukaryotes that possess the enzyme cytosine deaminase (EC 3.5.4.1) are also able to salvage exogenously supplied cytosine by converting it to uracil (see pyrimidine nucleobases salvage II).

Reaction steps:
1. 5-phospho-α-D-ribose 1-diphosphate + uracil => diphosphate + UMP (EC 2.4.2.9; URACIL-PRIBOSYLTRANS-RXN)
   enzyme: uracil phosphoribosyltransferase, encoded by TP7G01060, TP5G08480, TP5G08500, TP7G24470, TP1G41380, TP2G16320, TP2G16640, TP6G17870

Genes (8): TP7G01060, TP5G08480, TP5G08500, TP7G24470, TP1G41380, TP2G16320, TP2G16640, TP6G17870
